A KEGG organism pathway
Organism: Vagococcus carniphilus (Prokaryotes > Bacteria > Bacilli > Vagococcus)
Genes are placed on KEGG's reference pathway by orthology. The organism may not use every step.

Reactions
Acetyl-CoA => Acetoacetyl-CoA. 2 Acetyl-CoA <=> CoA + Acetoacetyl-CoA (R00238, EC 2.3.1.9). Catalysed by acetyl-CoA C-acetyltransferase: H9L18_06285, H9L18_10310.
(R)-3-Hydroxybutanoyl-CoA => Crotonoyl-CoA. (R)-3-Hydroxybutanoyl-CoA <=> Crotonoyl-CoA + H2O (R03027, EC 4.2.1.55). Catalysed by 3-hydroxybutyryl-CoA dehydratase: H9L18_06295, H9L18_08780.
2-Phosphoglycolate => Glycolate. 2-Phosphoglycolate + H2O <=> Glycolate + Orthophosphate (R01334, EC 3.1.3.18). Catalysed by phosphoglycolate phosphatase: H9L18_11990.
Glycine => L-Serine. 5,10-Methylenetetrahydrofolate + Glycine + H2O <=> Tetrahydrofolate + L-Serine (R00945, EC 2.1.2.1). Catalysed by glycine hydroxymethyltransferase: H9L18_10010.
Glycine => Ammonia. Glycine + Tetrahydrofolate + NAD+ <=> 5,10-Methylenetetrahydrofolate + Ammonia + CO2 + NADH + H+ (R01221, EC 1.4.1.27). Catalysed by glycine cleavage system P protein (glycine dehydrogenase) subunit 1: gcvPA (H9L18_07280); glycine cleavage system P protein (glycine dehydrogenase) subunit 2: gcvPB (H9L18_07285); dihydrolipoyl dehydrogenase: lpdA (H9L18_04705), lpdA (H9L18_06100), lpdA (H9L18_10275); glycine cleavage system T protein (aminomethyltransferase): gcvT (H9L18_07270); glycine cleavage system H protein: gcvH (H9L18_07275), H9L18_10405.
L-Glutamate => L-Glutamine. ATP + L-Glutamate + Ammonia <=> ADP + Orthophosphate + L-Glutamine (R00253, EC 6.3.1.2). Catalysed by glutamine synthetase: glnA (H9L18_06800).
D-Glycerate => 2-Phospho-D-glycerate. D-Glycerate + ATP <=> 2-Phospho-D-glycerate + ADP (R08572, EC 2.7.1.165). Catalysed by glycerate 2-kinase: H9L18_04280, H9L18_05355.
4-Hydroxy-2-oxoglutarate <=> Pyruvate + Glyoxylate (R00470, EC 4.1.3.42). Catalysed by 2-dehydro-3-deoxyphosphogluconate aldolase / (4S)-4-hydroxy-2-oxoglutarate aldolase: H9L18_04425.
Ethylene glycol <=> Glycolaldehyde. Ethylene glycol + NAD+ <=> Glycolaldehyde + NADH + H+ (R01781, EC 1.1.1.77). Catalysed by lactaldehyde reductase: fucO (H9L18_11300).

Compounds on the reference map, across all species
Oxygen; CO2; Ammonia; Pyruvate; Acetyl-CoA; L-Glutamate; 2-Oxoglutarate; Hydrogen peroxide; Acetate; Oxaloacetate; Glycine; Succinate; Glyoxylate; L-Aspartate; Formate; L-Glutamine; L-Serine; Succinyl-CoA; Propanoyl-CoA; Glycerone phosphate; Butanoyl-CoA; (S)-Malate; Citrate; Glycolate; Hydroxypyruvate; 3-Phospho-D-glycerate; Oxalate; D-Glycerate; Glycolaldehyde; Isocitrate; Oxalyl-CoA; Acetoacetyl-CoA; cis-Aconitate; meso-Tartaric acid; 2-Phospho-D-glycerate; (S)-Methylmalonyl-CoA; Formyl-CoA; Crotonoyl-CoA; Pentanoyl-CoA; (R,R)-Tartaric acid; Dihydroxyfumarate; 2-Phosphoglycolate; 4-Hydroxy-2-oxoglutarate; 2-Hydroxy-3-oxopropanoate; D-Ribulose 1,5-bisphosphate; (R)-Methylmalonyl-CoA; Ethylene glycol; Mesaconate; 3-Ethylmalate; 3-Oxalomalate; 3-Propylmalate; Formyl phosphate; 2-Hydroxy-3-oxoadipate; 2-Hydroxy-3-oxosuccinate; trans-2,3-Epoxysuccinate; (R)-3-Hydroxybutanoyl-CoA; L-threo-3-Methylaspartate; L-Malyl-CoA; Iminoaspartate; L-erythro-3-Methylmalyl-CoA; 2-Methylfumaryl-CoA; N-Formylderivatives; (2S)-Ethylmalonyl-CoA; (2S)-Methylsuccinyl-CoA; D-erythro-3-Hydroxyaspartate; (2R)-Ethylmalonyl-CoA; D-Ribulose 1-phosphate

This pathway is Glyoxylate and dicarboxylate metabolism - Vagococcus carniphilus.
KEGG pathway vcp00630
Class: Metabolism > Carbohydrate metabolism

Modules complete in this genome
Glycine cleavage system (M00621)

Related pathways
Glycolysis / Gluconeogenesis; Citrate cycle (TCA cycle); Pentose phosphate pathway; Ascorbate and aldarate metabolism; Fatty acid degradation; Purine metabolism; Alanine, aspartate and glutamate metabolism; Glycine, serine and threonine metabolism; Cysteine and methionine metabolism; Pyruvate metabolism; Carbon fixation by Calvin cycle; Vitamin B6 metabolism; Nitrogen metabolism
